A KEGG organism pathway
Organism: Phycicoccus endophyticus (Prokaryotes > Bacteria > Actinomycetota > Phycicoccus)
The steps and any description are KEGG's general ones. This genome's genes are matched to them by orthology.

## Reaction sequence 1
(1) Tetrahydrofolate <=> 5,10-Methylenetetrahydrofolate. 5,10-Methylenetetrahydrofolate + Glycine + H2O <=> Tetrahydrofolate + L-Serine (R00945, EC 2.1.2.1). Catalysed by glycine hydroxymethyltransferase: H9L10_08765.
(2) 5,10-Methylenetetrahydrofolate <=> 5,10-Methenyltetrahydrofolate. 5,10-Methylenetetrahydrofolate + NADP+ <=> 5,10-Methenyltetrahydrofolate + NADPH (R01220, EC 1.5.1.5). Catalysed by methylenetetrahydrofolate dehydrogenase (NADP+) / methenyltetrahydrofolate cyclohydrolase: H9L10_02080.
(3) 5,10-Methenyltetrahydrofolate <=> 10-Formyltetrahydrofolate. 5,10-Methenyltetrahydrofolate + H2O <=> 10-Formyltetrahydrofolate + H+ (R01655, EC 3.5.4.9). Catalysed by methylenetetrahydrofolate dehydrogenase (NADP+) / methenyltetrahydrofolate cyclohydrolase: H9L10_02080.
(4) 10-Formyltetrahydrofolate <=> Tetrahydrofolate. Tetrahydrofolate + Formate + ATP <=> ADP + Orthophosphate + 10-Formyltetrahydrofolate (R00943, EC 6.3.4.3). Catalysed by formate--tetrahydrofolate ligase: H9L10_04290.

## Further reactions
- 5-Methyltetrahydrofolate <=> Tetrahydrofolate. 5-Methyltetrahydrofolate + L-Homocysteine <=> Tetrahydrofolate + L-Methionine (R00946, EC 2.1.1.13). Catalysed by 5-methyltetrahydrofolate--homocysteine methyltransferase: H9L10_09345.
- Tetrahydrofolate <=> 5,10-Methylenetetrahydrofolate. [Protein]-S8-aminomethyldihydrolipoyllysine + Tetrahydrofolate <=> Dihydrolipoylprotein + 5,10-Methylenetetrahydrofolate + Ammonia (R04125, EC 2.1.2.10). Catalysed by glycine cleavage system T protein (aminomethyltransferase): gcvT (H9L10_07035).
- 5,10-Methylenetetrahydrofolate <=> Dihydrofolate. dUMP + 5,10-Methylenetetrahydrofolate <=> Dihydrofolate + dTMP (R02101, EC 2.1.1.45). Catalysed by thymidylate synthase: H9L10_04125.
- Dihydrofolate <=> Tetrahydrofolate. Tetrahydrofolate + NAD+ <=> Dihydrofolate + NADH + H+ (R00936, EC 1.5.1.3). Catalysed by dihydrofolate reductase: H9L10_04120.
- Dihydrofolate <=> Tetrahydrofolate. Tetrahydrofolate + NADP+ <=> Dihydrofolate + NADPH + H+ (R00939, EC 1.5.1.3). Catalysed by dihydrofolate reductase: H9L10_04120.
- 5,10-Methylenetetrahydrofolate => 5-Methyltetrahydrofolate. 5-Methyltetrahydrofolate + NAD+ <=> 5,10-Methylenetetrahydrofolate + NADH + H+ (R07168, EC 1.5.1.54). Catalysed by methylenetetrahydrofolate reductase (NADH): metF (H9L10_06805), H9L10_09320.
- 5,10-Methenyltetrahydrofolate => Folinic acid. Folinic acid <=> 5,10-Methenyltetrahydrofolate + H2O (R02300, EC 2.1.2.10). Catalysed by glycine cleavage system T protein (aminomethyltransferase): gcvT.
- Folinic acid => 5,10-Methenyltetrahydrofolate. ATP + Folinic acid + H+ <=> ADP + Orthophosphate + 5,10-Methenyltetrahydrofolate (R02301, EC 6.3.3.2). Catalysed by 5-formyltetrahydrofolate cyclo-ligase: H9L10_01150.
- 5,10-Methenyltetrahydrofolate => Tetrahydrofolate. 5'-Phosphoribosylglycinamide + 5,10-Methenyltetrahydrofolate + H2O <=> 5'-Phosphoribosyl-N-formylglycinamide + Tetrahydrofolate (R04326, EC 2.1.2.2). Catalysed by phosphoribosylglycinamide formyltransferase 1: H9L10_01940.
- 10-Formyltetrahydrofolate => Tetrahydrofolate. 10-Formyltetrahydrofolate + H2O <=> Formate + Tetrahydrofolate (R00944, EC 3.5.1.10). Catalysed by formyltetrahydrofolate deformylase: purU (H9L10_09425).
- 10-Formyltetrahydrofolate => Tetrahydrofolate. L-Methionyl-tRNA + 10-Formyltetrahydrofolate <=> Tetrahydrofolate + N-Formylmethionyl-tRNA (R03940, EC 2.1.2.9). Catalysed by methionyl-tRNA formyltransferase: H9L10_05270.
- 10-Formyltetrahydrofolate <=> Tetrahydrofolate. 10-Formyltetrahydrofolate + 5'-Phosphoribosylglycinamide <=> Tetrahydrofolate + 5'-Phosphoribosyl-N-formylglycinamide (R04325, EC 2.1.2.2). Catalysed by phosphoribosylglycinamide formyltransferase 1: H9L10_01940.
- 10-Formyltetrahydrofolate <=> Tetrahydrofolate. 10-Formyltetrahydrofolate + 1-(5'-Phosphoribosyl)-5-amino-4-imidazolecarboxamide <=> Tetrahydrofolate + 1-(5'-Phosphoribosyl)-5-formamido-4-imidazolecarboxamide (R04560, EC 2.1.2.3). Catalysed by phosphoribosylaminoimidazolecarboxamide formyltransferase / IMP cyclohydrolase: purH (H9L10_01945).
- Folate => Tetrahydrofolate. Tetrahydrofolate + 2 NAD+ <=> Folate + 2 NADH + 2 H+ (R00937, EC 1.5.1.3). Catalysed by dihydrofolate reductase: H9L10_04120.
- Folate => Tetrahydrofolate. Tetrahydrofolate + 2 NADP+ <=> Folate + 2 NADPH + 2 H+ (R00940, EC 1.5.1.3). Catalysed by dihydrofolate reductase: H9L10_04120.
- Folate <=> Dihydrofolate. Dihydrofolate + NAD+ <=> Folate + NADH + H+ (R02235, EC 1.5.1.3). Catalysed by dihydrofolate reductase: H9L10_04120.
- Folate <=> Dihydrofolate. Dihydrofolate + NADP+ <=> Folate + NADPH + H+ (R02236, EC 1.5.1.3). Catalysed by dihydrofolate reductase: H9L10_04120.

The pathway described above: One carbon pool by folate - Phycicoccus endophyticus
KEGG pathway pei00670
Class: Metabolism > Metabolism of cofactors and vitamins

## Modules complete in this genome
- Methionine degradation (M00035)
- C1-unit interconversion, prokaryotes (M00140)
- Glycine cleavage system (M00621)
